# Multi-process regulation > circadian clock system > regulatory protein (XCT) of light-dependent circadian clock

Organism: Manihot esculenta
Source: MapMan bin assignment (MapMan store resource 540)

Genes assigned to this bin (2):
- LOC110612956 (protein XAP5 CIRCADIAN TIMEKEEPER)
- LOC110626903 (protein XAP5 CIRCADIAN TIMEKEEPER)

Identifier: 27.1.9
Parent bin: Multi-process regulation > circadian clock system
